Organism: Rattus norvegicus (translated from human by orthology)
Evidence: text mining, prediction, high-throughput screens or automatic expansion of pathway diagrams; not curated as such by hand

Text-mined or predicted regulation:
E2f4 regulates transcription of [this gene product] [HTRIdb, PAZAR, DoRothEA confidence D; PMID 17531812]
Transcription factors without a cited paper, each regulates transcription of [this gene product]: A0A8I5ZMQ8 [HOCOMOCO, JASPAR, PAZAR, DoRothEA confidence C]; Egr1, Ets1, Hnf4a, Tfap2c [PAZAR, DoRothEA confidence D]; Zfp644 [ReMap, DoRothEA confidence D]

Target: Pcsk7
Identifier: Q62849
Protein name: Proprotein convertase subtilisin/kexin type 7